phaeogem Laminaria digitata MALE: chondroitin sulfate biosynthesis
Organism: Laminaria digitata
3 reactions and 4 genes.

1. 3'-phosphoadenylyl-sulfate:chondroitin 4'-sulfotransferase
   3'-phosphoadenylyl-sulfate + chondroitin-[core protein] → a [chondroitin-sulfate] containing 4-O-sulfo-N-acetylgalactosamine + adenosine 3',5'-bisphosphate + H+  (cytosol)
   Genes: L_digitata_M_contig33287_1_1

2. 3'-phosphoadenylyl-sulfate:[dermatan]-4-O-sulfo-N-acetyl-D-galactosamine 6-O-sulfotransferase
   a [chondroitin-sulfate] containing 4-O-sulfo-N-acetylgalactosamine + 3'-phosphoadenylyl-sulfate → a [chondroitin-sulfate] containing 4,6-di-O-sulfo-N-acetyl-D-galactosamine + adenosine 3',5'-bisphosphate + H+  (cytosol)
   Genes: L_digitata_M_contig33287_1_1

3. 3'-phosphoadenosine 5'-phosphosulfate (PAPS):chondroitin sulfate sulfotransferase
   3'-phosphoadenylyl-sulfate + chondroitin-[core protein] → adenosine 3',5'-bisphosphate + a [chondroitin-sulfate] containing 6-O-sulfo-N-acetylgalactosamine + H+  (cytosol)
   Genes: (L_digitata_M_contig70659_1_1 and L_digitata_M_contig38025_1_1) or (L_digitata_M_contig2393_6_1)